S-adenosyl-L-methionine biosynthesis in Rothia amarae

Class: Amino-acid biosynthesis. Proteins placed by automatic annotation (unreviewed entries).

Sub-pathway: S-adenosyl-L-methionine from L-methionine
Step 1 of 1: methionine adenosyltransferase (EC 2.5.1.6). Genes: metK (IDM48_06000, A0A7H2BH42)
  L-methionine + ATP + H2O = S-adenosyl-L-methionine + phosphate + diphosphate [RHEA:21080]
